LPS lipid A biosynthesis in Flavobacterium beibuense F44-8

Class: Bacterial outer membrane biogenesis. Proteins placed by automatic annotation (unreviewed entries).

Member: UDP-3-O-(3-hydroxymyristoyl)glucosamine N-acyltransferase (EC 2.3.1.191). Genes: lpxD (Q763_07425, A0A0A2LQ64), lpxD (Q763_03515, A0A0A2LWE4)
  a UDP-3-O-[(3R)-3-hydroxyacyl]-alpha-D-glucosamine + a (3R)-hydroxyacyl-[ACP] = a UDP-2-N,3-O-bis[(3R)-3-hydroxyacyl]-alpha-D-glucosamine + holo-[ACP] + H(+) [RHEA:53836]
